Glutathione metabolism - Micrococcus yunnanensis
KEGG pathway myu00480
Organism: Micrococcus yunnanensis (Prokaryotes > Bacteria > Actinomycetota > Micrococcus)
Derived from the reference map by orthology, which does not show that the pathway is active here.
Only part of this genome's gene assignments is listed here.
Class: Metabolism > Metabolism of other amino acids

## Reactions
* L-Glutamate => gamma-L-Glutamyl-L-cysteine. ATP + L-Glutamate + L-Cysteine <=> ADP + Orthophosphate + gamma-L-Glutamyl-L-cysteine (R00894, EC 6.3.2.2). Catalysed by glutamate---cysteine ligase / carboxylate-amine ligase: M8233_07935.
* 5-Oxoproline => L-Glutamate. ATP + 5-Oxoproline + 2 H2O <=> ADP + Orthophosphate + L-Glutamate (R00251, EC 3.5.2.9). Catalysed by 5-oxoprolinase (ATP-hydrolysing) subunit A: M8233_09150.
* Cys-Gly => Glycine + L-Cysteine. Cys-Gly + H2O <=> L-Cysteine + Glycine (R00899, EC 3.4.11.1, 3.4.11.2). Catalysed by leucyl aminopeptidase: M8233_06380; aminopeptidase N: pepN (M8233_04570), pepN (M8233_05525).
* R-S-Cysteinylglycine => S-Substituted L-cysteine + Glycine. R-S-Cysteinylglycine + H2O <=> S-Substituted L-cysteine + Glycine (R04951, EC 3.4.11.1, 3.4.11.2). Catalysed by leucyl aminopeptidase: M8233_06380; aminopeptidase N: pepN.
* NADP+ => NADPH. Isocitrate + NADP+ <=> 2-Oxoglutarate + CO2 + NADPH + H+ (R00267, EC 1.1.1.42). Catalysed by isocitrate dehydrogenase: M8233_02045.
* NADP+ => NADPH. 6-Phospho-D-gluconate + NADP+ <=> D-Ribulose 5-phosphate + CO2 + NADPH + H+ (R01528, EC 1.1.1.44). Catalysed by 6-phosphogluconate dehydrogenase: gndA (M8233_04405).
* NADP+ => NADPH. beta-D-Glucose 6-phosphate + NADP+ <=> D-Glucono-1,5-lactone 6-phosphate + NADPH + H+ (R02736, EC 1.1.1.363, 1.1.1.49). Catalysed by glucose-6-phosphate 1-dehydrogenase: zwf (M8233_05390).
